Lyases: carbon-carbon lyases (EC 4.1) in the metabolic network rhea_METTH of Methanothermobacter thermautotrophicus (strain ATCC 29096 / DSM 1053 / JCM 10044 / NBRC 100330 / Delta H) (Methanobacterium thermoautotrophicum)

- sulfopyruvate decarboxylase: CO2 + sulfoacetaldehyde <=> H(+) + 3-sulfopyruvate [generic compartment 1]. Genes: comD or comE. EC 4.1.1.79
- phosphomethylpyrimidine synthase: 5'-deoxyadenosine + 4-amino-2-methyl-5-(phosphooxymethyl)pyrimidine + 3 H(+) + formate + CO + L-methionine <=> 5-amino-1-(5-phospho-beta-D-ribosyl)imidazole + S-adenosyl-L-methionine [generic compartment 1]. Genes: thiC or thiC. EC 4.1.99.17
- 3-hexulose-6-phosphate synthase: formaldehyde + D-ribulose 5-phosphate <=> D-arabino-hex-3-ulose 6-phosphate [generic compartment 1]. Genes: MTH_RS07040. EC 4.1.2.43
- phosphoenolpyruvate carboxylase: hydrogencarbonate + phosphoenolpyruvate <=> oxaloacetate + phosphate [generic compartment 1]. Genes: ppcA. EC 4.1.1.31
- indole-3-glycerol-phosphate synthase: CO2 + (1S,2R)-1-C-(indol-3-yl)glycerol 3-phosphate + H2O <=> 1-(2-carboxyphenylamino)-1-deoxy-D-ribulose 5-phosphate + H(+) [generic compartment 1]. Genes: MTH_RS07935. EC 4.1.1.48
- 3,4-dihydroxy-2-butanone-4-phosphate synthase: D-ribulose 5-phosphate <=> H(+) + (2S)-2-hydroxy-3-oxobutyl phosphate + formate [generic compartment 1]. Genes: ribB. EC 4.1.99.12
- GTP 3',8-cyclase: (8S)-3',8-cyclo-7,8-dihydroguanosine 5'-triphosphate + 5'-deoxyadenosine + A + L-methionine <=> GTP + AH2 + S-adenosyl-L-methionine [generic compartment 1]. Genes: moaA. EC 4.1.99.22
- orotidine-5'-phosphate decarboxylase: orotidine 5'-phosphate + H(+) <=> UMP + CO2 [generic compartment 1]. Genes: pyrF. EC 4.1.1.23
- anhydromevalonate phosphate decarboxylase: (2E)-3-methyl-5-phosphooxypent-2-enoate + H(+) <=> isopentenyl phosphate + CO2 [generic compartment 1]. Genes: MTH_RS06670. EC 4.1.1.126
- tyrosine decarboxylase: L-tyrosine + H(+) <=> CO2 + tyramine [generic compartment 1]. Genes: mfnA. EC 4.1.1.25
- deoxyribose-phosphate aldolase: D-glyceraldehyde 3-phosphate + acetaldehyde <=> 2-deoxy-D-ribose 5-phosphate [generic compartment 1]. Genes: deoC. EC 4.1.2.4
- diaminopimelate decarboxylase: L-lysine + CO2 <=> H(+) + meso-2,6-diaminopimelate [generic compartment 1]. Genes: lysA. EC 4.1.1.20
- 6-carboxytetrahydropterin synthase: 7,8-dihydroneopterin 3'-triphosphate + H2O <=> 2 H(+) + 6-carboxy-5,6,7,8-tetrahydropterin + triphosphate + acetaldehyde [generic compartment 1]. Genes: MTH_RS05855. EC 4.1.2.50
- aspartate 1-decarboxylase: L-aspartate + H(+) <=> CO2 + beta-alanine [generic compartment 1]. Genes: mfnA. EC 4.1.1.11
- anthranilate synthase: anthranilate + H(+) + pyruvate + L-glutamate <=> chorismate + L-glutamine [generic compartment 1]. Genes: trpE or MTH_RS07930. EC 4.1.3.27
- arginine decarboxylase: CO2 + agmatine <=> H(+) + L-arginine [generic compartment 1]. Genes: MTH_RS04105. EC 4.1.1.19
